One subsystem of EMBL GEMs Muricauda antarctica CGMCC 1 12174, a genome-scale metabolic model of Muricauda antarctica CGMCC 1 12174: 3 reactions and 5 genes.
The model file names no subsystems; reactions are grouped by the subsystem or pathway that their identifiers have in BiGG, VMH, KEGG or MetaCyc, so a group may be only a fragment of its pathway.

reaction | equation | compartment | EC | gene rule | PMID
Acyl-CoA dehydrogenase (butanoyl-CoA) | Crotonoyl-CoA + H+ + NADH → Butanoyl-CoA + NAD+ | cytosol | 1.3.99.2 | WP_072879928.1 or WP_072880029.1 or WP_072881087.1 or WP_072882094.1 | -
Acyl-CoA dehydrogenase (hexanoyl-CoA) | H+ + Trans-Hex-2-enoyl-CoA + NADH → Hexanoyl-CoA (n-C6:0CoA) + NAD+ | cytosol | 1.3.1.44 | WP_072880029.1 or WP_072881087.1 | -
Fatty acid  CoA ligase  tetradecanoate | ATP + CoA + Tetradecanoate (n-C14:0) → AMP + Diphosphate + Tetradecanoyl-CoA (n-C14:0CoA) | cytosol | - | WP_072879248.1 | -

Genes: WP_072879928.1, WP_072880029.1, WP_072881087.1, WP_072882094.1, WP_072879248.1

Subsystem: Fatty Acid Degradation